Organism: Fusarium acutatum. Proteins placed by automatic annotation (unreviewed entries).

Sub-pathway: L-alpha-aminoadipate from 2-oxoglutarate
Step 1 of 5: homocitrate synthase (EC 2.3.3.14). Genes: FACUT_1859 (A0A8H4NSJ7)
  acetyl-CoA + 2-oxoglutarate + H2O = (2R)-homocitrate + CoA + H(+) [RHEA:12929]
Step 3 of 5: homoaconitate hydratase (EC 4.2.1.36). Genes: FACUT_1397 (A0A8H4NPZ4)
  (2R,3S)-homoisocitrate = cis-homoaconitate + H2O [RHEA:15485]

Sub-pathway: L-lysine from L-alpha-aminoadipate (fungal route)
Step 1 of 3: L-aminoadipate-semialdehyde dehydrogenase (EC 1.2.1.31); L-2-aminoadipate reductase (EC 1.2.1.95). Genes: FACUT_13274 (A0A8H4J9J2)
  (S)-2-amino-6-oxohexanoate + NAD(+) + H2O = L-2-aminoadipate + NADH + 2 H(+) [RHEA:12308]
  (S)-2-amino-6-oxohexanoate + AMP + diphosphate + NADP(+) = L-2-aminoadipate + NADPH + ATP + H(+) [RHEA:46936]
  (S)-2-amino-6-oxohexanoate + NADP(+) + H2O = L-2-aminoadipate + NADPH + 2 H(+) [RHEA:12304]
Step 3 of 3: saccharopine dehydrogenase (NAD(+), L-lysine-forming) (EC 1.5.1.7). Genes: FACUT_8433 (A0A8H4JKI2), FACUT_1423 (A0A8H4K4J2)
  L-saccharopine + NAD(+) + H2O = L-lysine + 2-oxoglutarate + NADH + H(+) [RHEA:12440]

Pathway: L-lysine biosynthesis via AAA pathway (amino-acid biosynthesis) in Fusarium acutatum.
